Pathway: Sulfur relay system - Levilactobacillus suantsaii
KEGG pathway lsua04122
Organism: Levilactobacillus suantsaii (Prokaryotes > Bacteria > Bacilli > Levilactobacillus)
Projected from a reference pathway through KEGG orthologs, so not all of it need apply to this organism.
Only part of this genome's gene assignments is listed here.
Class: Genetic Information Processing > Folding, sorting and degradation

[Interactions and regulation (reference wiring, genes placed by orthology)]
- Key: -> activation, -| inhibition, => induced expression, =| repressed expression, --- binding, -+- dissociation, ..> indirect effect, -/- lost interaction, ... state change.
- H3M12_08135 [iscS]/H3M12_10890 [iscS] -> thiI

[Genes]
- mnmA (H3M12_08145): tRNA 2-thiouridine(34) synthase MnmA [K00566; EC 2.8.1.13]
- thiI (H3M12_10885): tRNA 4-thiouridine(8) synthase ThiI [K03151; EC 2.8.1.4]
- H3M12_08135: cysteine desulfurase [K04487; EC 2.8.1.7]
- H3M12_10890: cysteine desulfurase [K04487; EC 2.8.1.7]
